One subsystem of Gut microbiome atlas model msp_0743, a genome-scale metabolic model of unclassified Bacteroidales (metagenomic species pangenome msp_0743): 6 reactions.
The model file names no subsystems; reactions are grouped by the subsystem or pathway that their identifiers have in BiGG, VMH, KEGG or MetaCyc, so a group may be only a fragment of its pathway.

- ATP + Pyridoxal -> ADP + Pyridoxal phosphate in the cytosol. ATP:pyridoxal 5'-phosphotransferase (EC 2.7.1.35), no gene assigned.
- NAD + 4-Phosphoerythronate <-> NADH + H+ + 2-Oxo-3-hydroxy-4-phosphobutanoate in the cytosol. 4-phospho-D-erythronate:NAD+ 2-oxidoreductase (EC 1.1.1.290), no gene assigned.
- 2-Oxoglutarate + 4-(Phosphonooxy)-threonine <-> L-Glutamate + 2-Oxo-3-hydroxy-4-phosphobutanoate in the cytosol. O-Phospho-4-hydroxy-L-threonine:2-oxoglutarate aminotransferase (EC 2.6.1.52), no gene assigned.
- NAD + 4-(Phosphonooxy)-threonine <-> NADH + H+ + 2-Amino-3-oxo-4-phosphonooxybutyrate in the cytosol. NAD-dependent threonine 4-phosphate dehydrogenase (EC 1.1.1.262), no gene assigned.
- H+ + 2-Amino-3-oxo-4-phosphonooxybutyrate -> CO2 + 3-Amino-2-oxopropyl phosphate in the cytosol. rxn05116, no gene assigned.
- 1-deoxy-D-xylulose5-phosphate + 3-Amino-2-oxopropyl phosphate -> 2 H2O + Phosphate + 2 H+ + Pyridoxine phosphate in the cytosol. pyridoxine 5'-phosphate synthase (EC 2.6.99.2), no gene assigned.

Subsystem: Vitamin B6 metabolism